L-arginine biosynthesis in Prosthecochloris marina

Class: Amino-acid biosynthesis. Proteins placed by automatic annotation (unreviewed entries).

Sub-pathway: N(2)-acetyl-L-ornithine from L-glutamate
Step 1 of 4: amino-acid N-acetyltransferase (EC 2.3.1.1); glutamate N-acetyltransferase (EC 2.3.1.35). Genes: argJ (CR164_00495, A0A317TAZ3)
  L-glutamate + acetyl-CoA = N-acetyl-L-glutamate + CoA + H(+) [RHEA:24292]
  N(2)-acetyl-L-ornithine + L-glutamate = N-acetyl-L-glutamate + L-ornithine [RHEA:15349]
Step 2 of 4: acetylglutamate kinase (EC 2.7.2.8). Genes: argB (CR164_00490, A0A317TBH3)
  N-acetyl-L-glutamate + ATP = N-acetyl-L-glutamyl 5-phosphate + ADP [RHEA:14629]
Step 3 of 4: N-acetyl-gamma-glutamyl-phosphate reductase (EC 1.2.1.38). Genes: argC (CR164_00500, A0A317T9H0)
  N-acetyl-L-glutamate 5-semialdehyde + phosphate + NADP(+) = N-acetyl-L-glutamyl 5-phosphate + NADPH + H(+) [RHEA:21588]
Step 4 of 4: acetylornithine transaminase (EC 2.6.1.11). Genes: argD (CR164_07680, A0A317T9T3)
  N(2)-acetyl-L-ornithine + 2-oxoglutarate = N-acetyl-L-glutamate 5-semialdehyde + L-glutamate [RHEA:18049]

Sub-pathway: carbamoyl phosphate from bicarbonate
Step 1 of 1: carbamoyl-phosphate synthase (glutamine-hydrolyzing) (EC 6.3.5.5). Genes: carA (CR164_03720, A0A317TAY3)
  hydrogencarbonate + L-glutamine + 2 ATP + H2O = carbamoyl phosphate + L-glutamate + 2 ADP + phosphate + 2 H(+) [RHEA:18633]
  L-glutamine + H2O = L-glutamate + NH4(+) [RHEA:15889]

Sub-pathway: L-arginine from L-ornithine and carbamoyl phosphate
Step 2 of 3: argininosuccinate synthase (EC 6.3.4.5). Genes: argG (CR164_00475, A0A317T8N4)
  L-citrulline + L-aspartate + ATP = 2-(N(omega)-L-arginino)succinate + AMP + diphosphate + H(+) [RHEA:10932]
Step 3 of 3: argininosuccinate lyase (EC 4.3.2.1). Genes: argH (CR164_00465, A0A317TBC0)
  2-(N(omega)-L-arginino)succinate = fumarate + L-arginine [RHEA:24020]

Not placed at a step:
Other members. Genes: argR (CR164_00480, A0A317T8P6)
